Organism: Mycobacterium heidelbergense. Proteins placed by automatic annotation (unreviewed entries).

Sub-pathway: NH(3) and pyruvate from L-alanine
Step 1 of 1: alanine dehydrogenase (EC 1.4.1.1). Genes: BST25_04485 (A0A1X0DTI3)
  L-alanine + NAD(+) + H2O = pyruvate + NH4(+) + NADH + H(+) [RHEA:18405]

Pathway: L-alanine degradation via dehydrogenase pathway (amino-acid degradation) in Mycobacterium heidelbergense.
